Organism: Cyclobacterium lianum. Proteins placed by automatic annotation (unreviewed entries).

Sub-pathway: (S)-tetrahydrodipicolinate from L-aspartate
Step 1 of 4: aspartate kinase (EC 2.7.2.4). Genes: SAMN04488057_102326 (A0A1M7K7D7), SAMN04488057_11036 (A0A1M7PR69)
  L-aspartate + ATP = 4-phospho-L-aspartate + ADP [RHEA:23776]
Step 1 of 4: aspartate kinase (EC 2.7.2.4); homoserine dehydrogenase (EC 1.1.1.3). Genes: SAMN04488057_12337 (A0A1M7QS73)
  L-aspartate + ATP = 4-phospho-L-aspartate + ADP [RHEA:23776]
  L-homoserine + NAD(+) = L-aspartate 4-semialdehyde + NADH + H(+) [RHEA:15757]
  L-homoserine + NADP(+) = L-aspartate 4-semialdehyde + NADPH + H(+) [RHEA:15761]
Step 2 of 4: aspartate-semialdehyde dehydrogenase (EC 1.2.1.11). Genes: asd (SAMN04488057_1139, A0A1M7Q149)
  L-aspartate 4-semialdehyde + phosphate + NADP(+) = 4-phospho-L-aspartate + NADPH + H(+) [RHEA:24284]
Step 3 of 4: 4-hydroxy-tetrahydrodipicolinate synthase (EC 4.3.3.7). Genes: dapA (SAMN04488057_104352, A0A1M7MKN5)
  L-aspartate 4-semialdehyde + pyruvate = (2S,4S)-4-hydroxy-2,3,4,5-tetrahydrodipicolinate + H2O + H(+) [RHEA:34171]

Sub-pathway: DL-2,6-diaminopimelate from LL-2,6-diaminopimelate
Step 1 of 1: diaminopimelate epimerase (EC 5.1.1.7). Genes: dapF (SAMN04488057_10144, A0A1M7HSU8)
  (2S,6S)-2,6-diaminopimelate = meso-2,6-diaminopimelate [RHEA:15393]

Sub-pathway: L-lysine from DL-2,6-diaminopimelate
Step 1 of 1: diaminopimelate decarboxylase (EC 4.1.1.20). Genes: lysA (SAMN04488057_102235, A0A1M7K056)
  meso-2,6-diaminopimelate + H(+) = L-lysine + CO2 [RHEA:15101]

Pathway: L-lysine biosynthesis via DAP pathway (amino-acid biosynthesis) in Cyclobacterium lianum.
